Organism: Brassica oleracea
Source: MapMan bin assignment (PLAZA 5.0)

Genes assigned to this bin (2):
- BolC3t16760H
- BolC5t34308H

MapMan bin: Protein modification > glycosylation > O-linked glycosylation > serine/threonine O-linked glycosylation > O-fucosyltransferase (SPY)
Identifier: 18.1.2.2.1
Parent bin: Protein modification > glycosylation > O-linked glycosylation > serine/threonine O-linked glycosylation
